Organism: Sphingobacterium haloxyli. Proteins placed by automatic annotation (unreviewed entries).

Member: phosphatidylglycerol--prolipoprotein diacylglyceryl transferase (EC 2.5.1.145). Genes: lgt (C5745_05250, A0A2S9J781)
  L-cysteinyl-[prolipoprotein] + a 1,2-diacyl-sn-glycero-3-phospho-(1'-sn-glycerol) = an S-1,2-diacyl-sn-glyceryl-L-cysteinyl-[prolipoprotein] + sn-glycerol 1-phosphate + H(+) [RHEA:56712]

Pathway: lipoprotein biosynthesis (diacylglyceryl transfer) (protein modification) in Sphingobacterium haloxyli.
